Tricarboxylic acid cycle in Saccharomonospora amisosensis

Class: Carbohydrate metabolism. Proteins placed by automatic annotation (unreviewed entries).

Sub-pathway: isocitrate from oxaloacetate
Step 1 of 2: citrate synthase (unknown stereospecificity) (EC 2.3.3.16); citrate (Si)-synthase (EC 2.3.3.1). Genes: FHU38_000696 (A0A7X5ULR4)
  oxaloacetate + acetyl-CoA + H2O = citrate + CoA + H(+) [RHEA:16845]
Step 2 of 2: aconitate hydratase (EC 4.2.1.3). Genes: FHU38_002579 (A0A7X5ZRD7)
  citrate = D-threo-isocitrate [RHEA:10336]

Sub-pathway: succinyl-CoA from 2-oxoglutarate (dehydrogenase route)
Step 1 of 1: dihydrolipoyllysine-residue succinyltransferase (EC 2.3.1.61); oxoglutarate dehydrogenase (succinyl-transferring) (EC 1.2.4.2). Genes: FHU38_001135 (A0A7X5UML8)
  N(6)-[(R)-dihydrolipoyl]-L-lysyl-[protein] + succinyl-CoA = N(6)-[(R)-S(8)-succinyldihydrolipoyl]-L-lysyl-[protein] + CoA [RHEA:15213]
  N(6)-[(R)-lipoyl]-L-lysyl-[protein] + 2-oxoglutarate + H(+) = N(6)-[(R)-S(8)-succinyldihydrolipoyl]-L-lysyl-[protein] + CO2 [RHEA:12188]

Sub-pathway: succinate from succinyl-CoA (ligase route)
Step 1 of 1: succinate--CoA ligase (ADP-forming) (EC 6.2.1.5); succinate--CoA ligase (GDP-forming) (EC 6.2.1.4). Genes: sucD (FHU38_001570, A0A7X5UNE7), sucC (FHU38_001571, A0A7X5UNW4)
  succinate + ATP + CoA = succinyl-CoA + ADP + phosphate [RHEA:17661]
  GTP + succinate + CoA = succinyl-CoA + GDP + phosphate [RHEA:22120]

Sub-pathway: fumarate from succinate (eukaryal route)
Step 1 of 1: succinate dehydrogenase (EC 1.3.5.1). Genes: FHU38_004430 (A0A7X5UTS1)
  a quinone + succinate = fumarate + a quinol [RHEA:40523]

Sub-pathway: (S)-malate from fumarate
Step 1 of 1: fumarate hydratase (EC 4.2.1.2). Genes: fumC (FHU38_001041, A0A7X5UMF6)
  (S)-malate = fumarate + H2O [RHEA:12460]

Not placed at a step:
Other members. Genes: FHU38_001757 (A0A7X5UPK8), FHU38_000689 (A0A7X5ZPK7)
